Peroxisome - Oxynema aestuarii
KEGG pathway oxy04146
Organism: Oxynema aestuarii (Prokaryotes > Bacteria > Cyanobacteriota > Oxynema)
Genes are placed on KEGG's reference pathway by orthology. The organism may not use every step.
Class: Cellular Processes > Transport and catabolism

Genes
HCG48_21760: AMP-binding protein [K01897; EC 6.2.1.3]
HCG48_14510: NADP-dependent isocitrate dehydrogenase [K00031; EC 1.1.1.42]
HCG48_21465: catalase [K03781; EC 1.11.1.6]
HCG48_17465: superoxide dismutase family protein [K04565; EC 1.15.1.1]
HCG48_23250: superoxide dismutase [K04564; EC 1.15.1.1]
